One subsystem of AGORA2 Staphylococcus aureus ST228 18412, a genome-scale metabolic model of Staphylococcus aureus ST228 18412, version 2.01: 11 reactions and 11 genes.

1. 3-deoxy-D-arabino-heptulosonate 7-phosphate synthetase, EC 4.1.2.15
   D-Erythrose 4-phosphate + H2O + Phosphoenolpyruvate -> 2-Dehydro-3-deoxy-D-arabino-heptonate 7-phosphate + phosphate  (cytosol)
   Genes: unknown genes and Staphylococcus_aureus_ST228_18412__.RAST.CDS.1610

2. 3-dehydroquinate synthase, EC 4.2.3.4
   2-Dehydro-3-deoxy-D-arabino-heptonate 7-phosphate -> 3-Dehydroquinate + phosphate  (cytosol)
   Genes: Staphylococcus_aureus_ST228_18412__.RAST.CDS.1339

3. 3-dehydroquinate dehydratase, irreversible, EC 4.2.1.10
   3-Dehydroquinate -> 3-Dehydroshikimate + H2O  (cytosol)
   Genes: Staphylococcus_aureus_ST228_18412__.RAST.CDS.759

4. shikimate dehydrogenase, EC 1.1.1.25
   3-Dehydroshikimate + H+ + NADPH <-> NADP+ + Shikimate  (cytosol)
   Genes: Staphylococcus_aureus_ST228_18412__.RAST.CDS.1471

5. shikimate kinase, EC 2.7.1.71
   ATP + Shikimate -> ADP + H+ + Shikimate 5-phosphate  (cytosol)
   Genes: 1075082.3.1407_1.peg

6. 3-phosphoshikimate 1-carboxyvinyltransferase, EC 2.5.1.19
   Phosphoenolpyruvate + Shikimate 5-phosphate <-> 5-O-(1-Carboxyvinyl)-3-phosphoshikimate + phosphate  (cytosol)
   Genes: 1075082.3.1331_6.peg

7. chorismate synthase, EC 4.2.3.5
   5-O-(1-Carboxyvinyl)-3-phosphoshikimate -> chorismate + phosphate  (cytosol)
   Genes: 1075082.3.1333.peg

8. chorismate mutase, EC 5.4.99.5
   chorismate -> Prephenate  (cytosol)
   Genes: 1075082.3.1603_10.peg

9. L-arogenate:2-oxoglutarate aminotransferase, EC 2.6.1.57
   L-Arogenate + Oxaloacetate <-> L-aspartate + Prephenate  (cytosol)
   Genes: 1075082.3.1802_21.peg or 1075082.3.672_17.peg

10. prephenate dehydratase, EC 4.2.1.51
   H+ + Prephenate -> CO2 + H2O + keto-phenylpyruvate  (cytosol)
   Genes: 1075082.3.1781_13.peg

11. Phenylalanine Transaminase, EC 2.6.1.1, 2.6.1.42, 2.6.1.5, 2.6.1.57, 2.6.1.58, 2.6.1.9
   2-Oxoglutarate + L-phenylalanine <-> L-glutamate + keto-phenylpyruvate  (cytosol)
   Genes: 1075082.3.1802_21.peg or 1075082.3.672_17.peg

Subsystem: Phenylalanine metabolism